Motor proteins - Echinops telfairi (small Madagascar hedgehog)
KEGG pathway etf04814
Organism: Echinops telfairi (small Madagascar hedgehog) (Eukaryotes > Animals > Mammals > other Eutheria)
Genes are placed on KEGG's reference pathway by orthology. The organism may not use every step.
Class: Cellular Processes > Cell motility

Genes:
* DCTN1 (101641030): dynactin subunit 1 isoform X3 [K04648]
* 101659333: LOW QUALITY PROTEIN: actin, cytoplasmic 2-like [K05692]
* MYL1 (101651558): myosin light chain 1 [K05738]
* TNNC1 (101649244): troponin C, slow skeletal and cardiac muscles [K05865]
* 101640153: tubulin alpha-1D chain [K07374]
* 101642837: tubulin alpha-3 chain [K07374]
* 101651696: LOW QUALITY PROTEIN: tubulin alpha-1C chain [K07374]
* TUBA8 (101654209): tubulin alpha-8 chain [K07374]
* 101654715: tubulin alpha-1C chain-like [K07374]
* 101660474: tubulin alpha-4A chain [K07374]
* TUBAL3 (101662276): tubulin alpha chain-like 3 [K07374]
* TUBA4A (101663498): tubulin alpha-4A chain [K07374]
* 101664407: tubulin alpha-8 chain [K07374]
* TUBB2A (101641139): tubulin beta-2A chain [K07375]
* TUBB4A (101641475): LOW QUALITY PROTEIN: tubulin beta-4A chain [K07375]
* TUBB (101649529): tubulin beta chain [K07375]
* TUBB1 (101651329): tubulin beta-1 chain [K07375]
* TUBB3 (101654809): tubulin beta-3 chain [K07375]
* TUBB6 (101658886): tubulin beta-6 chain [K07375]
* 101660038: tubulin beta-4B chain [K07375]
* 101639637: myosin-IIIb isoform X1 [K08834; EC 2.7.11.1]
* MYO3A (101657675): myosin-IIIa [K08834; EC 2.7.11.1]
* TPM3 (101654867): tropomyosin 3 [K09290]
* MYL2 (101663637): myosin regulatory light chain 2, ventricular/cardiac muscle isoform isoform X1 [K10351]
* MYH9 (101640459): myosin-9 [K10352]
* MYH11 (101644258): myosin-11 [K10352]
* MYH14 (101661114): myosin-14 [K10352]
* MYH10 (101664374): myosin-10 isoform X1 [K10352]
* ACTA1 (101664161): actin, alpha skeletal muscle [K10354]
* MYO1H (101637977): unconventional myosin-Ih [K10356]
* MYO1G (101639551): unconventional myosin-Ig [K10356]
* MYO1F (101640973): unconventional myosin-If [K10356]
* MYO1C (101643508): unconventional myosin-Ic isoform X2 [K10356]
* MYO1E (101645111): unconventional myosin-Ie [K10356]
* MYO1B (101651450): unconventional myosin-Ib isoform X1 [K10356]
* MYO1A (101657491): unconventional myosin-Ia [K10356]
* MYO1D (101661517): unconventional myosin-Id [K10356]
* MYO5B (101651155): LOW QUALITY PROTEIN: unconventional myosin-Vb [K10357]
* MYO5C (101664041): unconventional myosin-Vc [K10357]
* MYO5A (101664351): unconventional myosin-Va [K10357]
* MYO6 (101651399): unconventional myosin-VI isoform X3 [K10358]
* MYO7A (101652215): unconventional myosin-VIIa [K10359]
* MYO9A (101656622): myosin IX [K10360]
* MYO9B (101662294): myosin IX [K10360]
* MYO15A (101649223): unconventional myosin-XV [K10361]
* MYO15B (101659011): LOW QUALITY PROTEIN: myosin XVB [K10361]
* MYO18B (101650921): myosin XVIII [K10362]
* MYO18A (101651478): myosin XVIII [K10362]
* CAPZA3 (101645457): F-actin-capping protein subunit alpha-3 [K10364]
* CAPZA1 (101659388): F-actin-capping protein subunit alpha-1 [K10364]
* CAPZB (101651771): F-actin-capping protein subunit beta [K10365]
* TNNI1 (123522588): troponin I, slow skeletal muscle [K10371]
* TNNT1 (101648628): troponin T, slow skeletal muscle [K10372]
* TPM1 (101649570): tropomyosin alpha-1 chain [K10373]
* TPM2 (101653899): tropomyosin 2 [K10374]
* TPM4 (101664610): tropomyosin 4 [K10375]
* 101637951: tubulin gamma-1 chain-like [K10389]
* TUBG1 (101663527): tubulin gamma-1 chain [K10389]
* TUBD1 (101654105): tubulin delta chain [K10390]
* TUBE1 (101664010): tubulin epsilon chain isoform X2 [K10391]
* KIF1B (101639415): kinesin family member 1 [K10392]
* KIF1C (101653525): kinesin family member 1 [K10392]
* KIF1A (101662966): kinesin family member 1 [K10392]
* KIF2B (101640371): kinesin-like protein KIF2B [K10393]
* KIF2A (101642663): kinesin-like protein KIF2A [K10393]
* KIF24 (101645440): kinesin-like protein KIF24 isoform X1 [K10393]
* KIF2C (101663371): kinesin-like protein KIF2C [K10393]
* KIF3A (101654021): kinesin-like protein KIF3A isoform X2 [K10394]
* KIF4A (101640969): kinesin family member 4 [K10395]
* KIF5C (101639531): kinesin heavy chain [K10396; EC 5.6.1.3]
* KIF5A (101650624): kinesin heavy chain isoform X2 [K10396; EC 5.6.1.3]
* KIF5B (101651348): kinesin-1 heavy chain [K10396; EC 5.6.1.3]
* KIF6 (101642275): kinesin family member 6/9 [K10397]
* KIF9 (101643074): kinesin family member 6/9 [K10397]
* KIF11 (101661163): kinesin-like protein KIF11 [K10398]
* KIF12 (101657141): kinesin family member 12 [K10399]
* KIF15 (101651073): kinesin family member 15 [K10400]
* KIF18A (101643730): kinesin family member 18A [K10401]
* KIF20A (101664272): kinesin-like protein KIF20A [K10402]
* KIF20B (101664312): kinesin-like protein KIF20B isoform X1 [K10402]
* KIF22 (101643932): kinesin family member 22 [K10403]
* KIF26A (101641793): kinesin family member 26 [K10404]
* 101658537: kinesin family member 26 [K10404]
* KIFC1 (101654529): kinesin-like protein KIFC1 [K10405; EC 5.6.1.4]
* KLC2 (101643439): kinesin light chain 2 [K10407]
* KLC1 (101646529): kinesin light chain 1 isoform X2 [K10407]
* KLC4 (101651085): kinesin light chain 4 [K10407]
* KLC3 (101660584): kinesin light chain 3 [K10407]
* DNAH8 (101640394): dynein axonemal heavy chain 8 [K10408]
* DNAH11 (101642658): LOW QUALITY PROTEIN: dynein axonemal heavy chain 11 [K10408]
* DNAH10 (101643208): dynein axonemal heavy chain 10 [K10408]
* DNAH1 (101645365): dynein axonemal heavy chain 1 [K10408]
* DNAH17 (101647760): dynein axonemal heavy chain 17 [K10408]
* DNAH12 (101647835): dynein axonemal heavy chain 12 [K10408]
* DNAH14 (101650307): dynein axonemal heavy chain 14 [K10408]
* DNAH9 (101651076): dynein axonemal heavy chain 9 [K10408]
* DNAH6 (101653916): dynein axonemal heavy chain 6 [K10408]
* DNAH5 (101657359): dynein axonemal heavy chain 5 [K10408]
* DNAH7 (101658242): dynein axonemal heavy chain 7 [K10408]
* DNAH3 (101661940): dynein axonemal heavy chain 3 [K10408]
* DNAH2 (101664376): dynein axonemal heavy chain 2 [K10408]
* DNAI1 (101641029): LOW QUALITY PROTEIN: dynein axonemal intermediate chain 1 [K10409]
* DNALI1 (101646258): axonemal dynein light intermediate polypeptide 1 [K10410]
* DNAL1 (101661988): dynein axonemal light chain 1 [K10411]
* DNAL4 (123521767): dynein axonemal light chain 4 [K10412]
* DYNC1H1 (101639597): cytoplasmic dynein 1 heavy chain 1 [K10413]
* DYNC2H1 (101654626): cytoplasmic dynein 2 heavy chain 1 [K10414]
* DYNC1I1 (101650742): cytoplasmic dynein 1 intermediate chain 1 isoform X1 [K10415]
* DYNC1I2 (101663513): cytoplasmic dynein 1 intermediate chain 2 isoform X7 [K10415]
* DYNC1LI2 (101646991): cytoplasmic dynein 1 light intermediate chain 2 [K10416]
* DYNC1LI1 (101662337): cytoplasmic dynein 1 light intermediate chain 1 [K10416]
* DYNC2LI1 (101648832): cytoplasmic dynein 2 light intermediate chain 1 [K10417]
* 101648957: dynein light chain 1, cytoplasmic-like [K10418]
* 101654729: dynein light chain 1, cytoplasmic-like [K10418]
* DYNLL1 (101659638): dynein light chain 1, cytoplasmic [K10418]
* DYNLL2 (101662257): dynein light chain 2, cytoplasmic [K10418]
* 101662790: dynein light chain 1, cytoplasmic-like [K10418]
* 101641782: dynein light chain roadblock-type 1-like [K10419]
* 101645692: dynein light chain roadblock-type 1-like isoform X1 [K10419]
* DYNLRB2 (101647423): dynein light chain roadblock-type 2 [K10419]
* 101650229: dynein light chain roadblock-type 2 [K10419]
* 101653207: dynein light chain roadblock-type 1-like [K10419]
* DYNLRB1 (101662393): dynein light chain roadblock-type 1 isoform X1 [K10419]
* 101663374: dynein light chain roadblock-type 1-like [K10419]
* DYNLT3 (101641256): dynein light chain Tctex-type 3 [K10420]
* DYNLT1 (101658971): dynein light chain Tctex-type 1 [K10420]
* DCTN2 (101651138): dynactin subunit 2 isoform X1 [K10424]
* DCTN3 (101648190): dynactin subunit 3 isoform X1 [K10425]
* DCTN4 (101639785): dynactin subunit 4 isoform X2 [K10426]
* DCTN5 (101658156): dynactin subunit 5 [K10427]
* DCTN6 (101643224): dynactin subunit 6 [K10428]
* 101653255: dynactin subunit 6-like [K10428]
* DNAI2 (101642263): dynein axonemal intermediate chain 2 [K11143]
* CENPE (101663917): centromere-associated protein E [K11498]
* TNNC2 (101654143): troponin C, skeletal muscle [K12042]
* TNNI2 (101655209): troponin I, fast skeletal muscle [K12043]
* TNNI3 (101648930): troponin I, cardiac muscle [K12044]
* TNNT2 (101657482): troponin T, cardiac muscle [K12045]
* TNNT3 (101641392): troponin T, fast skeletal muscle [K12046]
* ACTA2 (101638987): actin, aortic smooth muscle [K12313]
* ACTC1 (101652118): actin, alpha cardiac muscle 1 [K12314]
* ACTG2 (101638825): actin, gamma-enteric smooth muscle [K12315]
* MYO10 (101653611): myosin X [K12559]
* MYL3 (101644677): myosin light chain 3 [K12749]
* MYL4 (101652842): myosin light chain 4 [K12750]
* 101647024: myosin light polypeptide 6-like [K12751]
* 101654102: myosin light polypeptide 6-like [K12751]
* 101664526: myosin light polypeptide 6 isoform X1 [K12751]
* MYL5 (101650809): myosin light chain 5 [K12753]
* MYL7 (101642992): myosin regulatory light chain 2, atrial isoform [K12754]
* MYL9 (101664182): myosin regulatory light polypeptide 9 [K12755]
* MYL10 (101641625): myosin regulatory light chain 10 [K12756]
* 101641066: myosin regulatory light chain 12B-like isoform X1 [K12757]
* 101648460: myosin regulatory light chain 12B-like [K12757]
* 101657522: myosin regulatory light chain 12B-like [K12757]
* 101662723: myosin regulatory light chain 12B-like [K12757]
* 101664547: myosin regulatory light chain 12B [K12757]
* MYL11 (101641841): myosin regulatory light chain 2, skeletal muscle isoform [K12758]
* STARD9 (101646172): stAR-related lipid transfer protein 9 [K16491]
* HOOK3 (101644367): protein Hook homolog 3 isoform X2 [K16536]
* ACTR1A (101653436): alpha-centractin [K16575]
* ACTR1B (101661501): beta-centractin [K16575]
* ACTR10 (101659479): LOW QUALITY PROTEIN: actin-related protein 10 [K16576]
* BICDL2 (101638781): BICD family-like cargo adapter 2 [K16756]
* BICDL1 (101652420): BICD family-like cargo adapter 1 [K16756]
* KIF23 (101651197): kinesin-like protein KIF23 [K17387]
* MYO16 (101639214): unconventional myosin-XVI [K17481]
* 101661144: myosin-6 [K17751]
* 101661465: LOW QUALITY PROTEIN: myosin-7 [K17751]
* KIF13B (101652529): kinesin family member 13 [K17914]
* KIF13A (101655794): kinesin family member 13 [K17914]
* KIF14 (101656250): kinesin family member 14 [K17915]
* KIF16B (101640852): kinesin family member 16B [K17916]
* KIF25 (101662016): kinesin family member 25 [K18627]
* KIF7 (101651796): kinesin family member 7 [K18806]
* KIF3B (101648211): kinesin-like protein KIF3B [K20196]
* KIF3C (101657643): kinesin family member 3C [K20197]
* KIF17 (101643500): kinesin-like protein KIF17 [K20198]
* MYO7B (101648041): myosin VIIb [K21868]
* KIF21A (101648940): kinesin family member 21 [K24185]
* KIF21B (101658633): kinesin family member 21 [K24185]
* KIF27 (101651738): kinesin family member 27 [K24186]
* DNAI3 (101643779): dynein axonemal intermediate chain 3 isoform X1 [K24722]
* DNAI4 (101661370): dynein axonemal intermediate chain 4 [K24723]
* KIFAP3 (101653786): kinesin-associated protein 3 isoform X1 [K25388]
* DYNLT2 (101650427): dynein light chain Tctex-type protein 2 [K25419]
* DYNLT4 (101646436): dynein light chain Tctex-type 4 [K25420]
* DYNLT5 (101661994): dynein light chain Tctex-type 5 [K25421]
* MYO19 (101643824): myosin XIX [K25838]
* KIF18B (101647751): kinesin-like protein KIF18B [K26156]
* KIF19 (101641954): kinesin family member 19 [K26157]
* 101662889: kinesin family member 19 [K26157]
